Gut microbiome atlas model msp_1294: Methane metabolism
Organism: unclassified Veillonella (metagenomic species pangenome msp_1294)
4 reactions.
The model file names no subsystems; reactions are grouped by the subsystem or pathway that their identifiers have in BiGG, VMH, KEGG or MetaCyc, so a group may be only a fragment of its pathway.

- H2O + Formylmethanofuran ⇌ Formate + Methanofuran in the cytosol. rxn07849 (EC 1.2.99.5), no gene assigned.
- ATP + D-fructose-6-phosphate → ADP + D-fructose-1,6-bisphosphate in the cytosol. ATP:D-fructose-6-phosphate 1-phosphotransferase (EC 2.7.1.11), no gene assigned.
- H2O + D-fructose-1,6-bisphosphate → Phosphate + H+ + D-fructose-6-phosphate in the cytosol. D-Fructose-1,6-bisphosphate 1-phosphohydrolase (EC 3.1.3.11), no gene assigned.
- D-fructose-1,6-bisphosphate ⇌ Glycerone-phosphate + Glyceraldehyde3-phosphate in the cytosol. D-Fructose-1,6-bisphosphate D-glyceraldehyde-3-phosphate-lyase (EC 4.1.2.13), no gene assigned.